GNRH1
Organism: Homo sapiens
Evidence: text mining, prediction, high-throughput screens or automatic expansion of pathway diagrams; not curated as such by hand
Identifier: P01148
Protein name: Progonadoliberin-1

Text-mined or predicted regulation:
- AR (Androgen receptor) induces transcription of GNRH1 [ExTRI, GEREDB; PMID 15744016, 19680559, 24914937]
- POU1F1 (Pituitary-specific positive transcription factor 1) induces transcription of GNRH1 [ExTRI; PMID 19965921, 8625613]
- TTF1 (Transcription termination factor 1) induces transcription of GNRH1 [ExTRI; PMID 11036938, 11161473]
- AHR (Aryl hydrocarbon receptor) induces transcription of GNRH1 [ExTRI; PMID 24914937]
- ARNT (Aryl hydrocarbon receptor nuclear translocator) induces transcription of GNRH1 [ExTRI; PMID 24914937]
- DLX2 (Homeobox protein DLX-2) induces transcription of GNRH1 [GEREDB; PMID 20667983]
- EGR1 (Early growth response protein 1) induces transcription of GNRH1 [ExTRI; PMID 11328855]
- ESR1 (Estrogen receptor) induces transcription of GNRH1 [ExTRI, RegNetwork, TRED, DoRothEA confidence D; PMID 24914937]
- ESR2 (Estrogen receptor beta) induces transcription of GNRH1 [ExTRI; PMID 24914937]
- FOS (Protein c-Fos) induces transcription of GNRH1 [ExTRI; PMID 24018543]
- GATA5 (Transcription factor GATA-5) induces transcription of GNRH1 [GEREDB; PMID 18259093]
- HESX1 (Homeobox expressed in ES cells 1) induces transcription of GNRH1 [ExTRI; PMID 19965921]
- JUN (Transcription factor Jun) induces transcription of GNRH1 [ExTRI, RegNetwork, TRED, DoRothEA confidence D; PMID 24018543]
- NCOA3 (Nuclear receptor coactivator 3) induces transcription of GNRH1 [ExTRI, GEREDB; PMID 19357364]
- NR5A1 (Steroidogenic factor 1) induces transcription of GNRH1 [ExTRI; PMID 11328855]
- POU2F2 (POU domain, class 2, transcription factor 2) induces transcription of GNRH1 [ExTRI; PMID 11036938]
- PURB (Transcriptional regulator protein Pur-beta) represses transcription of GNRH1 [GEREDB; PMID 19996387]
- RARA (Retinoic acid receptor alpha) induces transcription of GNRH1 [ExTRI; PMID 8625613]
- STAT5B (Signal transducer and activator of transcription 5B) induces transcription of GNRH1 [ExTRI; PMID 24914937]
- TFAP2A (Transcription factor AP-2-alpha) induces transcription of GNRH1 [GEREDB; PMID 10842061]
- Transcription factors without a cited paper, each regulates transcription of GNRH1: CREB1, NFIC [RegNetwork, TRED, DoRothEA confidence D]; GATA2, GATA3 [PAZAR, DoRothEA confidence D]